A KEGG organism pathway
Organism: Sulfuricaulis limicola (Prokaryotes > Bacteria > other Gammaproteobacteria > Sulfuricaulis)
The steps and any description are KEGG's general ones. This genome's genes are matched to them by orthology.

Reactions:
  Acetyl-CoA <=> Acetoacetyl-CoA. 2 Acetyl-CoA <=> CoA + Acetoacetyl-CoA (R00238, EC 2.3.1.9). Catalysed by acetyl-CoA C-acetyltransferase: SCL_2757.
  Succinate semialdehyde => Succinate. Succinate semialdehyde + NAD+ + H2O <=> Succinate + NADH + H+ (R00713, EC 1.2.1.16). Catalysed by succinate-semialdehyde dehydrogenase / glutarate-semialdehyde dehydrogenase: SCL_0159.
  Succinate semialdehyde => Succinate. Succinate semialdehyde + NADP+ + H2O <=> Succinate + NADPH + H+ (R00714, EC 1.2.1.16, 1.2.1.79). Catalysed by succinate-semialdehyde dehydrogenase / glutarate-semialdehyde dehydrogenase: SCL_0159.
  Succinate <=> Fumarate. Quinone + Succinate <=> Hydroquinone + Fumarate (R02164, EC 1.3.5.1). Catalysed by succinate dehydrogenase flavoprotein subunit: SCL_1538; succinate dehydrogenase iron-sulfur subunit: SCL_1534; succinate dehydrogenase cytochrome b subunit: SCL_1540; succinate dehydrogenase membrane anchor subunit: SCL_1539.
  Pyruvate => (S)-2-Acetolactate. (S)-2-Acetolactate + CO2 <=> 2 Pyruvate (R00226, EC 2.2.1.6). Catalysed by acetolactate synthase I/II/III large subunit: SCL_0853; acetolactate synthase I/III small subunit: SCL_0854.
  Pyruvate => Acetyl-CoA. 2 Reduced ferredoxin + Acetyl-CoA + CO2 + 2 H+ <=> 2 Oxidized ferredoxin + Pyruvate + CoA (R01196, EC 1.2.7.1). Catalysed by pyruvate-ferredoxin/flavodoxin oxidoreductase: SCL_2606.
  Crotonoyl-CoA <=> (S)-3-Hydroxybutanoyl-CoA. (S)-3-Hydroxybutanoyl-CoA <=> Crotonoyl-CoA + H2O (R03026, EC 4.2.1.17). Catalysed by 3-hydroxyacyl-CoA dehydrogenase / enoyl-CoA hydratase / 3-hydroxybutyryl-CoA epimerase: SCL_2756.
  (S)-3-Hydroxybutanoyl-CoA <=> Acetoacetyl-CoA. (S)-3-Hydroxybutanoyl-CoA + NAD+ <=> Acetoacetyl-CoA + NADH + H+ (R01975, EC 1.1.1.35). Catalysed by 3-hydroxyacyl-CoA dehydrogenase / enoyl-CoA hydratase / 3-hydroxybutyryl-CoA epimerase: SCL_2756.
  (S)-3-Hydroxybutanoyl-CoA <=> (R)-3-Hydroxybutanoyl-CoA (R03276, EC 5.1.2.3). Catalysed by 3-hydroxyacyl-CoA dehydrogenase / enoyl-CoA hydratase / 3-hydroxybutyryl-CoA epimerase: SCL_2756.

This pathway is Butanoate metabolism - Sulfuricaulis limicola.
KEGG pathway slim00650
Class: Metabolism > Carbohydrate metabolism
